(R)-pantothenate biosynthesis in Azospirillum cavernae

Class: Cofactor biosynthesis. Proteins placed by automatic annotation (unreviewed entries).

Sub-pathway: (R)-pantoate from 3-methyl-2-oxobutanoate
Step 1 of 2: 3-methyl-2-oxobutanoate hydroxymethyltransferase (EC 2.1.2.11). Genes: panB (D3877_19795, A0A418VYP3)
  (6R)-5,10-methylene-5,6,7,8-tetrahydrofolate + 3-methyl-2-oxobutanoate + H2O = 2-dehydropantoate + (6S)-5,6,7,8-tetrahydrofolate [RHEA:11824]
Step 2 of 2: 2-dehydropantoate 2-reductase (EC 1.1.1.169). Genes: D3877_22915 (A0A418VSY5)
  (R)-pantoate + NADP(+) = 2-dehydropantoate + NADPH + H(+) [RHEA:16233]

Sub-pathway: beta-alanine from L-aspartate
Step 1 of 1: aspartate 1-decarboxylase (EC 4.1.1.11). Genes: panD (D3877_13420, A0A418VVL2)
  L-aspartate + H(+) = beta-alanine + CO2 [RHEA:19497]

Sub-pathway: (R)-pantothenate from (R)-pantoate and beta-alanine
Step 1 of 1: pantoate--beta-alanine ligase (AMP-forming) (EC 6.3.2.1). Genes: panC (D3877_03085, A0A418W0T7)
  (R)-pantoate + beta-alanine + ATP = (R)-pantothenate + AMP + diphosphate + H(+) [RHEA:10912]
